# Protein export - Dietzia psychralcaliphila
KEGG pathway dpc03060
Organism: Dietzia psychralcaliphila (Prokaryotes > Bacteria > Actinomycetota > Dietzia)
Projected from a reference pathway through KEGG orthologs, so not all of it need apply to this organism.
Class: Genetic Information Processing > Folding, sorting and degradation

[Genes]
- A6048_12340: preprotein translocase subunit SecY [K03076]
- A6048_12800: preprotein translocase subunit SecE [K03073]
- A6048_08525: preprotein translocase subunit SecG [K03075]
- A6048_08800: preprotein translocase subunit SecD [K03072]
- A6048_08795: preprotein translocase subunit SecF [K03074]
- A6048_08805: preprotein translocase subunit YajC [K03210]
- A6048_14440: preprotein translocase YidC [K03217]
- A6048_17810: membrane protein insertase YidC [K03217]
- A6048_04685: preprotein translocase subunit SecA [K03070; EC 7.4.2.8]
- secA (A6048_07310): accessory Sec system translocase SecA2 [K03070; EC 7.4.2.8]
- A6048_09395: signal recognition particle protein [K03106; EC 3.6.5.4]
- ffs (A6048_01915): signal recognition particle sRNA small type [K01983]
- A6048_09415: signal recognition particle-docking protein FtsY [K03110]
- A6048_06265: hypothetical protein [K01551; EC 7.3.2.7, 7.3.-.-]
- A6048_15760: arsenical pump-driving ATPase [K01551; EC 7.3.2.7, 7.3.-.-]
- A6048_08115: prohead protease [K03116]
- A6048_10035: preprotein translocase [K03117]
- A6048_08110: twin arginine-targeting protein translocase TatC [K03118]
- A6048_09365: signal peptidase I [K03100; EC 3.4.21.89]
- A6048_07935: hypothetical protein [K03101; EC 3.4.23.36]
- A6048_03350: S26 family signal peptidase [K13280; EC 3.4.21.89]
- A6048_03360: S26 family signal peptidase [K13280; EC 3.4.21.89]
- A6048_14060: S26 family signal peptidase [K13280; EC 3.4.21.89]
- A6048_14815: S26 family signal peptidase [K13280; EC 3.4.21.89]
